# Vesicle trafficking > endocytic trafficking > ubiquitylated cargo adaptation > ubiquitin adaptor protein (TOL)

Organism: Tripterygium wilfordii
Source: MapMan bin assignment (PLAZA 5.0)

Genes assigned to this bin (12):
- TWI12G0705
- TWI12G1151
- TWI18G0238
- TWI32G0640
- TWI32G1119
- TWI34G1039
- TWI34G1595
- TWI36G1181
- TWI63G0783
- TWI74G1268
- TWI75G1559
- TWI79G1714

Identifier: 22.4.3.1
Parent bin: Vesicle trafficking > endocytic trafficking > ubiquitylated cargo adaptation
